One subsystem of Corynebacterium-Pseudopelargi (paromita98/RECONSTRUCTION-OF-GENOME-SCALE-METABOLIC-MODEL), a genome-scale metabolic model of Corynebacterium pseudopelargi: 15 reactions and 1 gene.

reaction | equation | compartment | EC | gene rule | PMID
Adenosine:phosphate alpha-D-ribosyltransferase | Phosphate + Adenosine <=> Adenine + Ribose 1-phosphate | cytosol | 2.4.2.1 | - | -
AMP:diphosphate phospho-D-ribosyltransferase | Adenine + PRPP => PPi + H+ + AMP | cytosol | 2.4.2.7 | NZ_CP033898_1_1080890_1081426 | -
Deoxyadenosine:orthophosphate ribosyltransferase | Phosphate + Deoxyadenosine <=> Adenine + deoxyribose-1-phosphate | cytosol | 2.4.2.1 | - | -
Deoxyguanosine:orthophosphate ribosyltransferase | Phosphate + Deoxyguanosine <=> Guanine + deoxyribose-1-phosphate | cytosol | 2.4.2.1 | - | -
GMP:diphosphate 5-phospho-alpha-D-ribosyltransferase | PRPP + Guanine => PPi + H+ + GMP | cytosol | 2.4.2.7 | NZ_CP033898_1_1080890_1081426 | -
guanosine:phosphate alpha-D-ribosyltransferase | Phosphate + Guanosine <=> Ribose 1-phosphate + Guanine | cytosol | 2.4.2.1 | - | -
inosine:phosphate alpha-D-ribosyltransferase | Phosphate + Inosine <=> Ribose 1-phosphate + HYXN | cytosol | 2.4.2.1 | - | -
Deoxyinosine:orthophosphate ribosyltransferase | Phosphate + Deoxyinosine <=> HYXN + deoxyribose-1-phosphate | cytosol | 2.4.2.1 | - | -
deoxyuridine:orthophosphate 2-deoxy-D-ribosyltransferase | Phosphate + Deoxyuridine <=> Uracil + deoxyribose-1-phosphate | cytosol | 2.4.2.1 | - | -
purine-nucleoside:phosphate ribosyltransferase | Phosphate + Nebularine <=> Ribose 1-phosphate + Purine | cytosol | 2.4.2.1 | - | -
N-Ribosylnicotinamide:orthophosphate ribosyltransferase | Phosphate + N-Ribosylnicotinamide => H+ + Ribose 1-phosphate + Nicotinamide | cytosol | 2.4.2.1 | - | -
Nicotinate D-ribonucleoside:orthophosphate ribosyltransferase | Phosphate + Nicotinate D-ribonucleoside => H+ + Ribose 1-phosphate + Niacin | cytosol | 2.4.2.1 | - | -
Xanthosine:orthophosphate ribosyltransferase | Phosphate + Xanthosine => Ribose 1-phosphate + XAN | cytosol | 2.4.2.1 | - | -
1-(5'-Phosphoribosyl)-5-amino-4-imidazolecarboxamide:pyrophosphate phosphoribosyltransferase | PRPP + 5-Amino-4-imidazolecarboxyamide => PPi + H+ + AICAR | cytosol | 2.4.2.7 | NZ_CP033898_1_1080890_1081426 | -
adenine phosphoribosyltransferase | PPi + H+ + AICAR <=> PRPP + C04051 | cytosol | 2.4.2.7 | NZ_CP033898_1_1080890_1081426 | -

Subsystem: adenine and adenosine salvage I